Fructose and mannose metabolism - Caprimulgus europaeus (Eurasian nightjar)
KEGG pathway ceur00051
Organism: Caprimulgus europaeus (Eurasian nightjar)
Genes are placed on KEGG's reference pathway by orthology. The organism may not use every step.
Only part of this genome's gene assignments is listed here.
Class: Metabolism > Carbohydrate metabolism

GDP-Man biosynthesis, Man => GDP-Man (module M01015, complete in this genome):
Step 1: D-Mannose => D-Mannose 6-phosphate. ATP + D-Mannose <=> ADP + D-Mannose 6-phosphate (R01326, EC 2.7.1.1). Catalysed by hexokinase: LOC306719340 (306719340), HK1 (306719341), HK3 (306721081), HK2 (306729913).
Step 2: D-Mannose 6-phosphate <=> D-Mannose 1-phosphate (R01818, EC 5.4.2.8). Catalysed by phosphomannomutase: PMM1 (306718388).
Step 3: D-Mannose 1-phosphate => GDP-mannose. Reaction R00885.

Further reactions:
GDP-mannose => GDP-4-dehydro-6-deoxy-D-mannose. GDP-mannose <=> GDP-4-dehydro-6-deoxy-D-mannose + H2O (R00888, EC 4.2.1.47). Catalysed by GDPmannose 4,6-dehydratase: GMDS (306716958).
D-Fructose => D-Fructose 6-phosphate. ATP + D-Fructose <=> ADP + D-Fructose 6-phosphate (R00760, EC 2.7.1.1). Catalysed by hexokinase: LOC306719340, HK1, HK3, HK2.
D-Fructose 6-phosphate => D-Fructose 1,6-bisphosphate. ATP + D-Fructose 6-phosphate <=> ADP + D-Fructose 1,6-bisphosphate (R00756, EC 2.7.1.11). Catalysed by 6-phosphofructokinase 1: PFKP (306720607), PFKL (306721134), PFKM (306730457).
D-Fructose 1,6-bisphosphate <=> D-Glyceraldehyde 3-phosphate. D-Fructose 1,6-bisphosphate <=> Glycerone phosphate + D-Glyceraldehyde 3-phosphate (R01068, EC 4.1.2.13). Catalysed by fructose-bisphosphate aldolase, class I: ALDOC (306727489), ALDOA (306730592), ALDOB (306731381).
D-Glyceraldehyde 3-phosphate <=> Glycerone phosphate (R01015, EC 5.3.1.1). Catalysed by triosephosphate isomerase (TIM): TPI1 (306721629).
beta-D-Fructose 2,6-bisphosphate => D-Fructose 6-phosphate. beta-D-Fructose 2,6-bisphosphate + H2O <=> D-Fructose 6-phosphate + Orthophosphate (R00763, EC 3.1.3.46). Catalysed by 6-phosphofructo-2-kinase / fructose-2,6-biphosphatase 3: PFKFB3 (306718600); 6-phosphofructo-2-kinase / fructose-2,6-biphosphatase 2: PFKFB2 (306729337).
D-Fructose 1-phosphate <=> Glycerone phosphate + D-Glyceraldehyde (R02568, EC 4.1.2.13). Catalysed by fructose-bisphosphate aldolase, class I: ALDOC, ALDOA, ALDOB.
D-Glyceraldehyde => D-Glyceraldehyde 3-phosphate. ATP + D-Glyceraldehyde <=> ADP + D-Glyceraldehyde 3-phosphate (R01059, EC 2.7.1.28). Catalysed by triose/dihydroxyacetone kinase / FAD-AMP lyase (cyclizing): TKFC (306725170).
beta-D-Fructose 2,6-bisphosphate => beta-D-Fructose 6-phosphate. beta-D-Fructose 2,6-bisphosphate + H2O <=> beta-D-Fructose 6-phosphate + Orthophosphate (R02731, EC 3.1.3.46). Catalysed by 6-phosphofructo-2-kinase / fructose-2,6-biphosphatase 3: PFKFB3.
D-Sorbitol <=> alpha-D-Glucose. D-Sorbitol + NADP+ <=> alpha-D-Glucose + NADPH + H+ (R01787, EC 1.1.1.21). Catalysed by aldehyde reductase: LOC306718482 (306718482), LOC306718623 (306718623).
L-Fucose 1-phosphate <=> GDP-L-fucose. GTP + L-Fucose 1-phosphate <=> Diphosphate + GDP-L-fucose (R01951, EC 2.7.7.30). Catalysed by fucose-1-phosphate guanylyltransferase: FPGT (306723527).

Modules complete in this genome:
GDP-Man biosynthesis, Man => GDP-Man (M01015)
GDP-Man biosynthesis, Fru-6P => GDP-Man (M01000)
